Glycine biosynthesis in Halorubrum persicum

Class: Amino-acid biosynthesis. Proteins placed by automatic annotation (unreviewed entries).

Sub-pathway: glycine from L-serine
Step 1 of 1: glycine hydroxymethyltransferase (EC 2.1.2.1). Genes: glyA (DJ69_14330, A0A2G1WG59)
  (6R)-5,10-methylene-5,6,7,8-tetrahydrofolate + glycine + H2O = (6S)-5,6,7,8-tetrahydrofolate + L-serine [RHEA:15481]
